1-deoxy-D-xylulose 5-phosphate biosynthesis in Mycolicibacterium chubuense NBB4

Class: Metabolic intermediate biosynthesis. Proteins placed by automatic annotation (unreviewed entries).

Sub-pathway: 1-deoxy-D-xylulose 5-phosphate from D-glyceraldehyde 3-phosphate and pyruvate
Step 1 of 1: 1-deoxy-D-xylulose-5-phosphate synthase (EC 2.2.1.7). Genes: dxs (Mycch_2175, I4BI51)
  D-glyceraldehyde 3-phosphate + pyruvate + H(+) = 1-deoxy-D-xylulose 5-phosphate + CO2 [RHEA:12605]
